Lelliottia_amnigena_S20_bc20__testmultiplegenomes_RAST_fbamodel_SEED_model (TheMEMOLab/SalmonMicrobialGenomeAtlas_SMGA): Thiamine metabolism
Organism: Lelliottia amnigena
9 reactions and 21 genes.
The model file names no subsystems; reactions are grouped by the subsystem or pathway that their identifiers have in BiGG, VMH, KEGG or MetaCyc, so a group may be only a fragment of its pathway.

reaction | equation | compartment | EC | gene rule | PMID
rxn02484_c0: ATP:4-amino-5-hydroxymethyl-2-methylpyrimidine 5-phosphotransferase | ATP + Toxopyrimidine => ADP + H+ + 4-Amino-5-phosphomethyl-2-methylpyrimidine | cytosol_0 | 2.7.1.49 | Lelliottia_amnigena_S20_bc20__testmultiplegenomes.RAST.CDS.1396 or Lelliottia_amnigena_S20_bc20__testmultiplegenomes.RAST.CDS.1395 or Lelliottia_amnigena_S20_bc20__testmultiplegenomes.RAST.CDS.1397 | -
rxn03108_c0: ATP:4-amino-2-methyl-5-phosphomethylpyrimidine phosphotransferase | ATP + H+ + 4-Amino-5-phosphomethyl-2-methylpyrimidine => ADP + 4-Amino-2-methyl-5-diphosphomethylpyrimidine | cytosol_0 | 2.7.4.7 | Lelliottia_amnigena_S20_bc20__testmultiplegenomes.RAST.CDS.1397 or Lelliottia_amnigena_S20_bc20__testmultiplegenomes.RAST.CDS.1395 or Lelliottia_amnigena_S20_bc20__testmultiplegenomes.RAST.CDS.1396 | -
rxn02305_c0: 2 methyl 4 amino 5 hydroxymethylpyrimidine diphosphate 4 methyl 5 2 phosphoethyl thiazole 2 methyl 4 aminopyridine 5 methenyltransferase | 4-Methyl-5--2-phosphoethyl-thiazole + 4-Amino-2-methyl-5-diphosphomethylpyrimidine => PPi + Thiamine phosphate | cytosol_0 | 2.5.1.3 | Lelliottia_amnigena_S20_bc20__testmultiplegenomes.RAST.CDS.4704 | -
rxn00438_c0: ATP:thiamin-phosphate phosphotransferase | ATP + H+ + Thiamine phosphate => ADP + TPP | cytosol_0 | 2.7.4.16 | Lelliottia_amnigena_S20_bc20__testmultiplegenomes.RAST.CDS.264 or Lelliottia_amnigena_S20_bc20__testmultiplegenomes.RAST.CDS.263 | -
rxn23042_c0: thiamine phosphate diphosphorylase | 2 H+ + 4-Amino-2-methyl-5-diphosphomethylpyrimidine + 2-(2-Carboxy-4-methylthiazol-5-yl)ethyl phosphate => CO2 + PPi + Thiamine phosphate | cytosol_0 | 2.5.1.3 | Lelliottia_amnigena_S20_bc20__testmultiplegenomes.RAST.CDS.4704 | -
rxn20643_c0: thiC gene name | S-Adenosyl-L-methionine + AIR <=> Formate + L-Methionine + H+ + CO + 4-Amino-5-phosphomethyl-2-methylpyrimidine + 5'-Deoxyadenosine | cytosol_0 | 4.1.99.17 | Lelliottia_amnigena_S20_bc20__testmultiplegenomes.RAST.CDS.4706 or Lelliottia_amnigena_S20_bc20__testmultiplegenomes.RAST.CDS.4709 or Lelliottia_amnigena_S20_bc20__testmultiplegenomes.RAST.CDS.4707 or Lelliottia_amnigena_S20_bc20__testmultiplegenomes.RAST.CDS.4708 or Lelliottia_amnigena_S20_bc20__testmultiplegenomes.RAST.CDS.4705 or Lelliottia_amnigena_S20_bc20__testmultiplegenomes.RAST.CDS.4710 or Lelliottia_amnigena_S20_bc20__testmultiplegenomes.RAST.CDS.4711 | -
rxn03909_c0: 1-Deoxy-D-xylulose-5-phosphate pyruvate-lyase (carboxylating) | Pyruvate + H+ + Glyceraldehyde3-phosphate => CO2 + 1-deoxy-D-xylulose5-phosphate | cytosol_0 | 2.2.1.7 | Lelliottia_amnigena_S20_bc20__testmultiplegenomes.RAST.CDS.259 or Lelliottia_amnigena_S20_bc20__testmultiplegenomes.RAST.CDS.258 or Lelliottia_amnigena_S20_bc20__testmultiplegenomes.RAST.CDS.256 or Lelliottia_amnigena_S20_bc20__testmultiplegenomes.RAST.CDS.257 or Lelliottia_amnigena_S20_bc20__testmultiplegenomes.RAST.CDS.260 | -
rxn03075_c0: ATP:4-methyl-5-(2-hydroxyethyl)-thiazole 2-phosphotransferase | ATP + 4-Methyl-5--2-hydroxyethyl-thiazole => ADP + H+ + 4-Methyl-5--2-phosphoethyl-thiazole | cytosol_0 | 2.7.1.50 | Lelliottia_amnigena_S20_bc20__testmultiplegenomes.RAST.CDS.1394 | -
rxn01538_c0: ATP:thiamine phosphotransferase | ATP + Thiamin => ADP + H+ + Thiamine phosphate | cytosol_0 | 2.7.1.89 | Lelliottia_amnigena_S20_bc20__testmultiplegenomes.RAST.CDS.7240 or Lelliottia_amnigena_S20_bc20__testmultiplegenomes.RAST.CDS.7241 | -

Genes: Lelliottia_amnigena_S20_bc20__testmultiplegenomes.RAST.CDS.4704, Lelliottia_amnigena_S20_bc20__testmultiplegenomes.RAST.CDS.1396, Lelliottia_amnigena_S20_bc20__testmultiplegenomes.RAST.CDS.1395, Lelliottia_amnigena_S20_bc20__testmultiplegenomes.RAST.CDS.1397, Lelliottia_amnigena_S20_bc20__testmultiplegenomes.RAST.CDS.259, Lelliottia_amnigena_S20_bc20__testmultiplegenomes.RAST.CDS.258, Lelliottia_amnigena_S20_bc20__testmultiplegenomes.RAST.CDS.256, Lelliottia_amnigena_S20_bc20__testmultiplegenomes.RAST.CDS.257, Lelliottia_amnigena_S20_bc20__testmultiplegenomes.RAST.CDS.260, Lelliottia_amnigena_S20_bc20__testmultiplegenomes.RAST.CDS.1394, Lelliottia_amnigena_S20_bc20__testmultiplegenomes.RAST.CDS.264, Lelliottia_amnigena_S20_bc20__testmultiplegenomes.RAST.CDS.263, Lelliottia_amnigena_S20_bc20__testmultiplegenomes.RAST.CDS.7240, Lelliottia_amnigena_S20_bc20__testmultiplegenomes.RAST.CDS.7241, Lelliottia_amnigena_S20_bc20__testmultiplegenomes.RAST.CDS.4706, Lelliottia_amnigena_S20_bc20__testmultiplegenomes.RAST.CDS.4709, Lelliottia_amnigena_S20_bc20__testmultiplegenomes.RAST.CDS.4707, Lelliottia_amnigena_S20_bc20__testmultiplegenomes.RAST.CDS.4708, Lelliottia_amnigena_S20_bc20__testmultiplegenomes.RAST.CDS.4705, Lelliottia_amnigena_S20_bc20__testmultiplegenomes.RAST.CDS.4710, Lelliottia_amnigena_S20_bc20__testmultiplegenomes.RAST.CDS.4711